# Exopolysaccharide biosynthesis - Methanospirillum hungatei
KEGG pathway mhu00543
Organism: Methanospirillum hungatei (Prokaryotes > Archaea > Methanobacteriota > Methanospirillum)
Genes are placed on KEGG's reference pathway by orthology. The organism may not use every step.
Class: Metabolism > Glycan biosynthesis and metabolism

Extracellular polysaccharides or exopolysaccharides (EPS) are diverse macromolecules synthesized by microorganisms and secreted into the surrounding environment. Major parts of biofilms for bacterial communities are formed by exopolysaccharides, such as colonic acid, alginate, Psl polysaccharide, poly-N-acetyl-glucosamine and vibrio polysaccharide. Other examples of EPSs include amylovoran and stewartan in plant-pathogenic bacteria, as well as industrially used xanthan.

Genes
- Mhun_2211: serine O-acetyltransferase [K00640; EC 2.3.1.30]
